Xam_void_CSM_workspace (davidoctaviobotero/Xpm_metabolic_model): Reactions with no subsystem (part 2 of 2)
Organism: Xanthomonas phaseoli pv. manihotis str. CIO151
260 reactions and 241 genes.

125. MNXR4313
   H+ + Tetradecanoate (n-C14:0) + MNXM3446 <=> H2O + MNXM2859  (cytosol)
   Genes: 1185660.4.peg.1329

126. MNXR3312
   H+ + Tetradecanoate (n-C14:0) + Sn-Glycero-3-phosphoethanolamine <=> H2O + MNXM3446  (cytosol)
   Genes: 1185660.4.peg.477

127. MNXR94250
   H2O + MNXM145672 <=> H+ + Tetradecanoate (n-C14:0) + MNXM146503  (cytosol)
   Genes: 1185660.4.peg.1329

128. MNXR94261
   H2O + MNXM145672 <=> H+ + Tetradecanoate (n-C14:0) + MNXM147678  (cytosol)
   Genes: 1185660.4.peg.1329

129. MNXR3279
   H+ + Hexadecanoate (n-C16:0) + Sn-Glycero-3-phosphoethanolamine <=> H2O + MNXM6600  (cytosol)
   Genes: 1185660.4.peg.477

130. MNXR94258
   H+ + Hexadecanoate (n-C16:0) + MNXM6600 <=> H2O + Phosphatidylethanolamine (dihexadecanoyl, n-C16:0)  (cytosol)
   Genes: 1185660.4.peg.1329

131. MNXR3495
   5-Methyltetrahydrofolate + MNXM123 <=> 5,6,7,8-Tetrahydrofolate + L-Methionine  (cytosol)
   Genes: 1185660.4.peg.1415 or 1185660.4.peg.1417

132. MNXR7613
   MNXM123 + 5mthglu <=> L-Methionine + Tetrahydropteroyltri L glutamate C24H34N8O12  (cytosol)
   Genes: 1185660.4.peg.339

133. MNXR29256
   S-Adenosyl-L-methionine + Tetrahydropteroyltri L glutamate C24H34N8O12 => H+ + S-Adenosyl-L-homocysteine + 5mthglu  (cytosol)
   Genes: 1185660.4.peg.339

134. MNXR5475
   S-Adenosyl-L-methionine + Uroporphyrinogen III <=> H+ + S-Adenosyl-L-homocysteine + MNXM2152  (cytosol)
   Genes: 1185660.4.peg.2204

135. MNXR6043
   S-Adenosyl-L-methionine + MNXM2152 <=> S-Adenosyl-L-homocysteine + Dihydrosirohydrochlorin  (cytosol)
   Genes: 1185660.4.peg.2204

136. MNXR578
   Adenosine + MNXM123 <=> H2O + S-Adenosyl-L-homocysteine  (cytosol)
   Genes: 1185660.4.peg.847 or 1185660.4.peg.1888

137. MNXR81103
   H+ + S-Adenosyl-L-homocysteine + Menaquinone 7 C46H64O2 => S-Adenosyl-L-methionine + MNXM715  (cytosol)
   Genes: unknown gene

138. MNXR79883
   H+ + NADH + CO2 + Diphosphate + MNXM715 => NAD+ + All-trans-Heptaprenyl diphosphate + 1,4-Dihydroxy-2-naphthoate  (cytosol)
   Genes: unknown gene

139. MNXR85363
   S-Adenosyl-L-methionine + MNXM5555 => S-Adenosyl-L-homocysteine + Ubiquinone-8  (cytosol)
   Genes: unknown gene

140. ICH
   H2O + IMP C10H11N4O8P <=> 5-Formamido-1-(5-phospho-D-ribosyl)imidazole-4-carboxamide  (cytosol)
   Genes: 1185660.4.peg.495 and 1185660.4.peg.495

141. IMDHT
   H2O + 2-Isopropylmaleate <=> 3-Carboxy-3-hydroxy-4-methylpentanoate  (cytosol)
   Genes: 1185660.4.peg.3286 or (unknown gene and 1185660.4.peg.3286)

142. IMDHT_3c2hmp
   H2O + 2-Isopropylmaleate <=> 3-Carboxy-2-hydroxy-4-methylpentanoate  (cytosol)
   Genes: 1185660.4.peg.3286 or (unknown gene and 1185660.4.peg.3286)

143. MGC
   Hydroxymethylglutaryl CoA C27H39N7O20P3S <=> H2O + 3-Methylglutaconyl-CoA  (cytosol)
   Genes: 1185660.4.peg.1900 or 1185660.4.peg.1900

144. MNXR15262
   ADP C10H12N5O10P2 + Phosphate + MNXM1263 <=> ATP C10H12N5O13P3 + CoA + 3-Hydroxypropanoate  (cytosol)
   Genes: 1185660.4.peg.1539

145. MNXR160
   H2O + MNXM1263 <=> H+ + CoA + 3-Hydroxypropanoate  (cytosol)
   Genes: 1185660.4.peg.1539

146. MNXR15642
   2 H+ + NADH + MNXM2480 <=> NAD+ + MNXM2566  (cytosol)
   Genes: 1185660.4.peg.337

147. MNXR7594
   2 H+ + NADPH + MNXM2480 <=> NADP+ + MNXM2566  (cytosol)
   Genes: 1185660.4.peg.337

148. MNXR15867
   H+ + O2 + NADPH + 2-Octaprenylphenol => H2O + NADP+ + 2-Octaprenyl-6-hydroxyphenol  (cytosol)
   Genes: 1185660.4.peg.1278 or 1185660.4.peg.1781 or 1185660.4.peg.224

149. MNXR1587
   H2O + Dihydropteroate <=> 4-Aminobenzoate + 6-hydroxymethyl dihydropterin  (cytosol)
   Genes: 1185660.4.peg.1775

150. MNXR17296
   2 H+ + NADH + MNXM1120 <=> NAD+ + H2O + MNXM2283  (cytosol)
   Genes: 1185660.4.peg.974

151. MNXR17297
   2 H+ + NADPH + MNXM1120 <=> H2O + NADP+ + MNXM2283  (cytosol)
   Genes: 1185660.4.peg.974

152. MNXR18214
   H+ + NADPH + Betaine aldehyde <=> NADP+ + Choline C5H14NO  (cytosol)
   Genes: 1185660.4.peg.180 or 1185660.4.peg.29 or 1185660.4.peg.2389 or 1185660.4.peg.3115 or 1185660.4.peg.3035

153. MNXR2062
   NAD+ + MNXM1051 <=> H+ + NADH + S-Formylglutathione  (cytosol)
   Genes: 1185660.4.peg.677 or 1185660.4.peg.676 or 1185660.4.peg.767

154. MNXR8605
   NADP+ + MNXM1051 <=> H+ + NADPH + S-Formylglutathione  (cytosol)
   Genes: 1185660.4.peg.676 or 1185660.4.peg.677 or 1185660.4.peg.767

155. MNXR27634
   NADP+ + MNXM10217 <=> H+ + NADPH + MNXM10219  (cytosol)
   Genes: 1185660.4.peg.3578 or 1185660.4.peg.409 or 1185660.4.peg.401 or 1185660.4.peg.1143 or 1185660.4.peg.4522 or 1185660.4.peg.3753 or 1185660.4.peg.1112

156. MNXR27635
   MNXM10217 => H2O + MNXM8149  (cytosol)
   Genes: unknown gene

157. MNXR27636
   H+ + NADPH + MNXM8149 => NADP+ + MNXM8147  (cytosol)
   Genes: 1185660.4.peg.375

158. 4-methyl-hexanoyl-ACP:malonyl-[acyl-carrier-protein] C-acyltransferase (decarboxylating), EC 2.3.1.0
   Malonyl-[acyl-carrier protein] + MNXM8147 => CO2 + ACP + MNXM10370  (cytosol)
   Genes: (1185660.4.peg.2283 or 1185660.4.peg.1140) and 1185660.4.peg.1145

159. MNXR53357
   H+ + CoA + MNXM9860 <=> ACP + 2-Methylbutanoyl-CoA  (cytosol)
   Genes: 1185660.4.peg.1142

160. MNXR79601
   O2 + 2 2-Methylbutanoyl-CoA => 2 H2O + 2 Trans-2-Methylbut-2-enoyl-CoA  (cytosol)
   Genes: 1185660.4.peg.2776 or 1185660.4.peg.1419

161. MNXR80058
   2-Methylbutanoyl-CoA + Dihydrolipoamide C8H17NOS2 <=> H+ + CoA + MNXM5588  (cytosol)
   Genes: 1185660.4.peg.412

162. MNXR80309
   Lipoamide C8H15NOS2 + 2-Methyl-1-hydroxybutyl-ThPP <=> H+ + Thiamine diphosphate + MNXM5588  (cytosol)
   Genes: 1185660.4.peg.415 and 1185660.4.peg.414

163. MNXR70375
   H+ + Thiamine diphosphate + 2-Oxoglutarate => CO2 + MNXM3480  (cytosol)
   Genes: 1185660.4.peg.1389

164. MNXR79613
   Lipoamide C8H15NOS2 + MNXM3480 <=> Thiamine diphosphate + S Succinyldihydrolipoamide C12H20NO4S2  (cytosol)
   Genes: 1185660.4.peg.1389

165. MNXR80308
   H+ + Thiamine diphosphate + MNXM114147 => CO2 + 2-Methyl-1-hydroxybutyl-ThPP  (cytosol)
   Genes: 1185660.4.peg.415 and 1185660.4.peg.414

166. MNXR53358
   2 H+ + CoA + MNXM11926 <=> ACP + Isovaleryl-CoA  (cytosol)
   Genes: 1185660.4.peg.1142

167. MNXR53361
   3 H+ + CoA + MNXM8022 <=> ACP + MNXM5742  (cytosol)
   Genes: 1185660.4.peg.1142

168. MNXR53363
   3 H+ + CoA + MNXM8026 <=> ACP + MNXM5741  (cytosol)
   Genes: 1185660.4.peg.1142

169. MNXR53366
   CoA + Myristoyl-ACP (n-C14:0ACP) <=> ACP + Tetradecanoyl-CoA (n-C14:0CoA)  (cytosol)
   Genes: 1185660.4.peg.1142

170. MNXR27638
   NADP+ + MNXM10368 <=> H+ + NADPH + MNXM10370  (cytosol)
   Genes: 1185660.4.peg.3753 or 1185660.4.peg.1112 or 1185660.4.peg.3578 or 1185660.4.peg.409 or 1185660.4.peg.401 or 1185660.4.peg.1143 or 1185660.4.peg.4522

171. MNXR27639
   MNXM10368 => H2O + MNXM8197  (cytosol)
   Genes: unknown gene

172. MNXR27640
   H+ + NADPH + MNXM8197 => NADP+ + MNXM8195  (cytosol)
   Genes: 1185660.4.peg.375

173. 6-methyl-octanoyl-ACP:malonyl-[acyl-carrier-protein] C-acyltransferase (decarboxylating), EC 2.3.1.0
   Malonyl-[acyl-carrier protein] + MNXM8195 => CO2 + ACP + MNXM10448  (cytosol)
   Genes: 1185660.4.peg.1145 and (1185660.4.peg.1140 or 1185660.4.peg.2283)

174. MNXR27642
   NADP+ + MNXM10446 <=> H+ + NADPH + MNXM10448  (cytosol)
   Genes: 1185660.4.peg.3578 or 1185660.4.peg.409 or 1185660.4.peg.401 or 1185660.4.peg.4522 or 1185660.4.peg.1143 or 1185660.4.peg.1112 or 1185660.4.peg.3753

175. MNXR27643
   MNXM10446 => H2O + MNXM8220  (cytosol)
   Genes: unknown gene

176. MNXR27644
   H+ + NADPH + MNXM8220 => NADP+ + MNXM8218  (cytosol)
   Genes: 1185660.4.peg.375

177. 8-methyl-decanoyl-ACP:malonyl-[acyl-carrier-protein] C-acyltransferase (decarboxylating), EC 2.3.1.0
   Malonyl-[acyl-carrier protein] + MNXM8218 => CO2 + ACP + MNXM9655  (cytosol)
   Genes: 1185660.4.peg.1145 and (1185660.4.peg.1140 or 1185660.4.peg.2283)

178. MNXR27646
   H+ + NADPH + MNXM9655 <=> NADP+ + MNXM9653  (cytosol)
   Genes: 1185660.4.peg.409 or 1185660.4.peg.401 or 1185660.4.peg.1143 or 1185660.4.peg.4522 or 1185660.4.peg.3578 or 1185660.4.peg.3753 or 1185660.4.peg.1112

179. MNXR27647
   MNXM9653 => H2O + MNXM8004  (cytosol)
   Genes: unknown gene

180. MNXR27648
   H+ + NADPH + MNXM8004 => NADP+ + MNXM8003  (cytosol)
   Genes: 1185660.4.peg.375

181. 10-methyl-dodecanoyl-ACP:malonyl-[acyl-carrier-protein] C-acyltransferase (decarboxylating), EC 2.3.1.0
   Malonyl-[acyl-carrier protein] + MNXM8003 => CO2 + ACP + MNXM9684  (cytosol)
   Genes: 1185660.4.peg.1145 and (1185660.4.peg.1140 or 1185660.4.peg.2283)

182. MNXR27650
   H+ + NADPH + MNXM9684 <=> NADP+ + MNXM9682  (cytosol)
   Genes: 1185660.4.peg.4522 or 1185660.4.peg.1143 or 1185660.4.peg.401 or 1185660.4.peg.409 or 1185660.4.peg.3578 or 1185660.4.peg.1112 or 1185660.4.peg.3753

183. MNXR27651
   MNXM9682 => H2O + MNXM8015  (cytosol)
   Genes: unknown gene

184. MNXR27652
   H+ + NADPH + MNXM8015 => NADP+ + MNXM6636  (cytosol)
   Genes: 1185660.4.peg.375

185. 12-methyl-tetra-decanoyl-ACP:malonyl-[acyl-carrier-protein] C-acyltransferase (decarboxylating), EC 2.3.1.0
   Malonyl-[acyl-carrier protein] + MNXM6636 => CO2 + ACP + MNXM9700  (cytosol)
   Genes: (1185660.4.peg.1140 or 1185660.4.peg.2283) and 1185660.4.peg.1145

186. MNXR27654
   H+ + NADPH + MNXM9700 <=> NADP+ + MNXM9698  (cytosol)
   Genes: 1185660.4.peg.1143 or 1185660.4.peg.4522 or 1185660.4.peg.409 or 1185660.4.peg.401 or 1185660.4.peg.3578 or 1185660.4.peg.3753 or 1185660.4.peg.1112

187. MNXR27655
   MNXM9698 => H2O + MNXM8024  (cytosol)
   Genes: unknown gene

188. MNXR27656
   H+ + NADPH + MNXM8024 => NADP+ + MNXM8022  (cytosol)
   Genes: 1185660.4.peg.375

189. MNXR27659
   NADP+ + MNXM10326 <=> H+ + NADPH + MNXM10327  (cytosol)
   Genes: 1185660.4.peg.401 or 1185660.4.peg.409 or 1185660.4.peg.4522 or 1185660.4.peg.1143 or 1185660.4.peg.3578 or 1185660.4.peg.1112 or 1185660.4.peg.3753

190. MNXR27660
   MNXM10326 => H2O + MNXM8176  (cytosol)
   Genes: unknown gene

191. MNXR27661
   H+ + NADPH + MNXM8176 => NADP+ + MNXM8175  (cytosol)
   Genes: 1185660.4.peg.375

192. 5-methyl-hexanoyl-ACP:malonyl-[acyl-carrier-protein] C-acyltransferase (decarboxylating), EC 2.3.1.0
   Malonyl-[acyl-carrier protein] + MNXM8175 => CO2 + ACP + MNXM10423  (cytosol)
   Genes: (1185660.4.peg.1140 or 1185660.4.peg.2283) and 1185660.4.peg.1145

193. MNXR27663
   NADP+ + MNXM10422 <=> H+ + NADPH + MNXM10423  (cytosol)
   Genes: 1185660.4.peg.3578 or 1185660.4.peg.1143 or 1185660.4.peg.4522 or 1185660.4.peg.409 or 1185660.4.peg.401 or 1185660.4.peg.1112 or 1185660.4.peg.3753

194. MNXR27664
   MNXM10422 => H2O + MNXM8210  (cytosol)
   Genes: unknown gene

195. MNXR27665
   H+ + NADPH + MNXM8210 => NADP+ + MNXM8209  (cytosol)
   Genes: 1185660.4.peg.375

196. 7-methyl-octanoyl-ACP:malonyl-[acyl-carrier-protein] C-acyltransferase (decarboxylating), EC 2.3.1.0
   Malonyl-[acyl-carrier protein] + MNXM8209 => CO2 + ACP + MNXM10475  (cytosol)
   Genes: (1185660.4.peg.2283 or 1185660.4.peg.1140) and 1185660.4.peg.1145

197. MNXR27667
   NADP+ + MNXM10474 <=> H+ + NADPH + MNXM10475  (cytosol)
   Genes: 1185660.4.peg.3578 or 1185660.4.peg.409 or 1185660.4.peg.401 or 1185660.4.peg.1143 or 1185660.4.peg.4522 or 1185660.4.peg.1112 or 1185660.4.peg.3753

198. MNXR27668
   MNXM10474 => H2O + MNXM8226  (cytosol)
   Genes: unknown gene

199. MNXR27669
   H+ + NADPH + MNXM8226 => NADP+ + MNXM8225  (cytosol)
   Genes: 1185660.4.peg.375

200. 9-methyl-decanoyl-ACP:malonyl-[acyl-carrier-protein] C-acyltransferase (decarboxylating), EC 2.3.1.0
   Malonyl-[acyl-carrier protein] + MNXM8225 => CO2 + ACP + MNXM9671  (cytosol)
   Genes: 1185660.4.peg.1145 and (1185660.4.peg.1140 or 1185660.4.peg.2283)

201. MNXR27671
   H+ + NADPH + MNXM9671 <=> NADP+ + MNXM9670  (cytosol)
   Genes: 1185660.4.peg.1112 or 1185660.4.peg.3753 or 1185660.4.peg.3578 or 1185660.4.peg.401 or 1185660.4.peg.409 or 1185660.4.peg.4522 or 1185660.4.peg.1143

202. MNXR27672
   MNXM9670 => H2O + MNXM8011  (cytosol)
   Genes: unknown gene

203. MNXR27673
   H+ + NADPH + MNXM8011 => NADP+ + MNXM8010  (cytosol)
   Genes: 1185660.4.peg.375

204. 11-methyl-dodecanoyl-ACP:malonyl-[acyl-carrier-protein] C-acyltransferase (decarboxylating), EC 2.3.1.0
   Malonyl-[acyl-carrier protein] + MNXM8010 => CO2 + ACP + MNXM9695  (cytosol)
   Genes: 1185660.4.peg.1145 and (1185660.4.peg.1140 or 1185660.4.peg.2283)

205. MNXR27675
   H+ + NADPH + MNXM9695 <=> NADP+ + MNXM9694  (cytosol)
   Genes: 1185660.4.peg.3753 or 1185660.4.peg.1112 or 1185660.4.peg.3578 or 1185660.4.peg.4522 or 1185660.4.peg.1143 or 1185660.4.peg.409 or 1185660.4.peg.401

206. MNXR27676
   MNXM9694 => H2O + MNXM8019  (cytosol)
   Genes: unknown gene

207. MNXR27677
   H+ + NADPH + MNXM8019 => NADP+ + MNXM6644  (cytosol)
   Genes: 1185660.4.peg.375

208. 13-methyl-tetra-decanoyl-ACP:malonyl-[acyl-carrier-protein] C-acyltransferase (decarboxylating), EC 2.3.1.0
   Malonyl-[acyl-carrier protein] + MNXM6644 => CO2 + ACP + MNXM9707  (cytosol)
   Genes: (1185660.4.peg.1140 or 1185660.4.peg.2283) and 1185660.4.peg.1145

209. MNXR27679
   H+ + NADPH + MNXM9707 <=> NADP+ + MNXM9706  (cytosol)
   Genes: 1185660.4.peg.3753 or 1185660.4.peg.1112 or 1185660.4.peg.401 or 1185660.4.peg.409 or 1185660.4.peg.4522 or 1185660.4.peg.1143 or 1185660.4.peg.3578

210. MNXR27680
   MNXM9706 => H2O + MNXM8027  (cytosol)
   Genes: unknown gene

211. MNXR27681
   H+ + NADPH + MNXM8027 => NADP+ + MNXM8026  (cytosol)
   Genes: 1185660.4.peg.375

212. MNXR2832
   ATP C10H12N5O13P3 + Glycine + Gamma-L-Glutamyl-L-cysteine => H+ + ADP C10H12N5O10P2 + Phosphate + MNXM57  (cytosol)
   Genes: 1185660.4.peg.2826

213. MNXR31648
   H2O + MNXM57 <=> L-Glutamate + Cys Gly C5H10N2O3S  (cytosol)
   Genes: 1185660.4.peg.302 or 1185660.4.peg.3279 or 1185660.4.peg.2166

214. AOOA
   L-Glutamate + 3-(Imidazol-4-yl)-2-oxopropyl phosphate <=> 2-Oxoglutarate + L-Histidinol phosphate  (cytosol)
   Genes: unknown gene and 1185660.4.peg.1874

215. MNXR32524
   L-Glutamate + 2-Hydroxy-3-(4-hydroxyphenyl)propenoate <=> 2-Oxoglutarate + L-Tyrosine  (cytosol)
   Genes: (1185660.4.peg.3324 or 1185660.4.peg.655) or (1185660.4.peg.1874 and unknown gene)

216. MNXR79548
   L-Glutamate + MNXM114147 <=> 2-Oxoglutarate + L-Isoleucine  (cytosol)
   Genes: 1185660.4.peg.953

217. MNXR93748
   H+ + NADH + Ammonium + MNXM114147 <=> NAD+ + H2O + L-Isoleucine  (cytosol)
   Genes: 1185660.4.peg.1583

218. MNXR28722
   H2O + MNXM11392 => H+ + Phosphate + MNXM5129  (cytosol)
   Genes: unknown gene

219. MNXR80556
   2 MNXM5129 <=> Glycerol + MNXM6297  (cytosol)
   Genes: 1185660.4.peg.3980 or 1185660.4.peg.9 or 1185660.4.peg.4173 or 1185660.4.peg.4257

220. MNXR80557
   2 MNXM5124 <=> Glycerol + MNXM6175  (cytosol)
   Genes: 1185660.4.peg.9 or 1185660.4.peg.3980 or 1185660.4.peg.4257 or 1185660.4.peg.4173

221. MNXR28723
   H2O + MNXM11358 => H+ + Phosphate + MNXM5124  (cytosol)
   Genes: unknown gene

222. MNXR35657
   H+ + NADPH + MNXM1289 <=> NADP+ + Isocitrate  (cytosol)
   Genes: 1185660.4.peg.3634

223. MNXR40622
   Ornithine + 4 Guanidinobutanoate C5H11N3O2 <=> 4-Aminobutanoate + L-Arginine  (cytosol)
   Genes: 1185660.4.peg.933

224. MNXR4403
   NADP+ + Prephenate => CO2 + 2-Hydroxy-3-(4-hydroxyphenyl)propenoate + NADPH  (cytosol)
   Genes: 1185660.4.peg.1377

225. MNXR5314
   H2O + UDP-2,3-bis(3-hydroxytetradecanoyl)glucosamine => 2 H+ + LipidX HP + UMP C9H11N2O9P  (cytosol)
   Genes: 1185660.4.peg.1066

226. MNXR5404
   H+ + MNXM1289 => CO2 + 2-Oxoglutarate  (cytosol)
   Genes: 1185660.4.peg.3634

227. MNXR58824
   ATP C10H12N5O13P3 + D-Glycero-D-manno-heptose 7-phosphate => H+ + ADP C10H12N5O10P2 + MNXM1736  (cytosol)
   Genes: unknown gene

228. MNXR2786
   H2O + MNXM1736 => Phosphate + D-Glycero-D-manno-heptose 1-phosphate  (cytosol)
   Genes: unknown gene

229. MNXR60025
   O2 + NADPH + 2-Octaprenyl-3-methyl-6-methoxy-1,4-benzoquinone => H2O + NADP+ + MNXM5555  (cytosol)
   Genes: 1185660.4.peg.459 or 1185660.4.peg.902

230. MNXR6494
   (R)-3-Hydroxybutyryl-CoA <=> (S)-3-Hydroxybutanoyl-CoA  (cytosol)
   Genes: 1185660.4.peg.1548 or 1185660.4.peg.1548

231. MNXR6970
   2 H+ + NADPH + Ferulate <=> H2O + NADP+ + Coniferyl aldehyde  (cytosol)
   Genes: 1185660.4.peg.974

232. MNXR71850
   CO2 + Phosphoenolpyruvate + IDP C10H11N4O11P2 <=> Oxaloacetate + ITP C10H11N4O14P3  (cytosol)
   Genes: 1185660.4.peg.3790

233. MNXR7459
   NADH + 2 Iron (Fe3+) <=> H+ + NAD+ + 2 Fe2+  (cytosol)
   Genes: 1185660.4.peg.2856

234. MNXR79704
   (R)-2,3-Dihydroxy-3-methylpentanoate => H2O + MNXM114147  (cytosol)
   Genes: 1185660.4.peg.392

235. MNXR79878
   ATP C10H12N5O13P3 + Bicarbonate + 5-amino-1-(5-phospho-D-ribosyl)imidazole => H+ + ADP C10H12N5O10P2 + Phosphate + 5-amino-1-(5-phospho-D-ribosyl)imidazole-4-carboxylate  (cytosol)
   Genes: 1185660.4.peg.2586 and 1185660.4.peg.2585

236. MNXR80382
   H+ + H2O + MNXM114214 => Octadecanoate (n-C18:0) + Sn-Glycero-3-phosphoethanolamine  (cytosol)
   Genes: 1185660.4.peg.477

237. MNXR80794
   O2 + 2-Octaprenyl-6-methoxyphenol => H2O + 2-Octaprenyl-6-methoxy-1,4-benzoquinone  (cytosol)
   Genes: 1185660.4.peg.901

238. MNXR84631
   2 H+ + NADH + MNXM5008 <=> NAD+ + H2O + MNXM4381  (cytosol)
   Genes: 1185660.4.peg.2630

239. MNXR85287
   2 H+ + NADPH + MNXM5008 <=> H2O + NADP+ + MNXM4381  (cytosol)
   Genes: 1185660.4.peg.2630

240. MNXR85460
   H+ + Adenosyl cobinamide phosphate + GDP C10H12N5O11P2 <=> GTP C10H12N5O14P3 + Adenosyl cobinamide  (cytosol)
   Genes: 1185660.4.peg.2927

241. MNXR87148
   H+ + ADP C10H12N5O10P2 + N-Acetyl-D-glucosamine 6-phosphate <=> ATP C10H12N5O13P3 + N-Acetyl-D-glucosamine  (cytosol)
   Genes: 1185660.4.peg.2797 or 1185660.4.peg.2853

242. ATP:N-acetyl-D-glucosamine 1-phosphotransferase, EC 2.7.1.162
   H+ + ADP C10H12N5O10P2 + N-Acetyl-D-glucosamine 1-phosphate <=> ATP C10H12N5O13P3 + N-Acetyl-D-glucosamine  (cytosol)
   Genes: 1185660.4.peg.1095

243. MNXR93624
   H2O + Trehalose <=> 2 D-Glucose  (cytosol)
   Genes: 1185660.4.peg.609

244. MNXR93798
   H2O + Maltopentaose <=> D-Glucose + Maltotetraose  (cytosol)
   Genes: 1185660.4.peg.1837

245. MNXR93844
   H2O + Maltoheptaose <=> D-Glucose + MNXM46033  (cytosol)
   Genes: 1185660.4.peg.1837

246. MNXR93845
   D-Glucose + Maltopentaose <=> H2O + MNXM46033  (cytosol)
   Genes: 1185660.4.peg.1837

247. MNXR94164
   D-Glucose + Maltopentaose <=> Maltose C12H22O11 + Maltotetraose  (cytosol)
   Genes: 1185660.4.peg.396

248. MNXR94165
   D-Glucose + Maltohexaose <=> Maltose C12H22O11 + Maltopentaose  (cytosol)
   Genes: 1185660.4.peg.396

249. MNXR94166
   Maltose C12H22O11 + Maltohexaose <=> D-Glucose + Maltoheptaose  (cytosol)
   Genes: 1185660.4.peg.396

250. MNXR93704
   H+ + NADH + Ammonium + 4-Methyl-2-oxopentanoate <=> NAD+ + H2O + L-Leucine  (cytosol)
   Genes: 1185660.4.peg.1583

251. MNXR93715
   H+ + 3-Methyl-2-oxobutanoate + NADH + Ammonium <=> NAD+ + H2O + L-Valine  (cytosol)
   Genes: 1185660.4.peg.1583

252. MNXR93746
   H+ + H2O + Guanosine <=> Ammonium + Xanthosine  (cytosol)
   Genes: 1185660.4.peg.1879

253. MNXR93945
   H+ + NADH + Ammonium + MNXM265 <=> NAD+ + H2O + MNXM42008  (cytosol)
   Genes: 1185660.4.peg.1583

254. MNXR93946
   H+ + NADPH + Ammonium + MNXM265 <=> H2O + NADP+ + MNXM42008  (cytosol)
   Genes: 1185660.4.peg.1583

255. MNXR94267
   3 H+ + Kdo-phospho-heptosyl-phospho-heptosyl-heptosyl-kdo2-lipidA + DTDP-L-rhamnose => DTDP C10H13N2O11P2 + MNXM92389  (cytosol)
   Genes: unknown gene

256. MNXR94192
   UDPglucose + MNXM92389 => 5 H+ + UDP C9H11N2O12P2 + Glucosyl-inner core oligosaccharide lipid A  (cytosol)
   Genes: unknown gene

257. MNXR94325
   H+ + NADP+ + DTDP C10H13N2O11P2 <=> NAD+ + DTTP C10H13N2O14P3  (cytosol)
   Genes: 1185660.4.peg.1451

258. MPPM
   D-Mannose 6-phosphate <=> D-Mannose 1-phosphate  (cytosol)
   Genes: 1185660.4.peg.3788 or 1185660.4.peg.3416

259. 4-methyl-3-oxo-hexanoyl-ACP:malonyl-[acyl-carrier-protein] C-acyltransferase (decarboxylating), EC 2.3.1.0
   Malonyl-[acyl-carrier protein] + MNXM9860 => CO2 + ACP + MNXM10219  (cytosol)
   Genes: 1185660.4.peg.1145 and (1185660.4.peg.1140 or 1185660.4.peg.2283)

260. 3-methylbutanoyl-ACP:malonyl-[acyl-carrier-protein] C-acyltransferase (decarboxylating), EC 2.3.1.0
   Malonyl-[acyl-carrier protein] + MNXM11926 => CO2 + ACP + MNXM10327  (cytosol)
   Genes: 1185660.4.peg.1145 and (1185660.4.peg.2283 or 1185660.4.peg.1140)